Beta-ketoadipate pathway in Pseudomonas brassicacearum

Class: Aromatic compound metabolism. Proteins placed by automatic annotation (unreviewed entries).

Sub-pathway: 5-oxo-4,5-dihydro-2-furylacetate from catechol
Step 1 of 3: catechol 1,2-dioxygenase (EC 1.13.11.1). Genes: BK659_06860 (A0A423H8V9), BK660_02445 (A0A423IGH1)
  catechol + O2 = cis,cis-muconate + 2 H(+) [RHEA:23852]
Step 3 of 3: muconolactone Delta-isomerase (EC 5.3.3.4). Genes: BK659_06855 (A0A423H8X1), BK660_02450 (A0A423IGJ4)
  (S)-muconolactone = (4,5-dihydro-5-oxofuran-2-yl)-acetate [RHEA:12348]

Sub-pathway: acetyl-CoA and succinyl-CoA from 3-oxoadipate
Step 1 of 2: 3-oxoadipate CoA-transferase (EC 2.8.3.6). Genes: BK659_24675 (A0A423GVM7), BK659_24670 (A0A423GVM8), BK659_12555 (A0A423H797), BK659_12550 (A0A423H798), BK660_27070 (A0A423HS39), BK660_27075 (A0A423HS61), BK660_13595 (A0A423I3N3), BK660_13600 (A0A423I3R4)
  3-oxoadipate + succinyl-CoA = 3-oxoadipyl-CoA + succinate [RHEA:12048]
